Purine metabolism - Corynebacterium provencense
KEGG pathway cpre00230
Organism: Corynebacterium provencense (Prokaryotes > Bacteria > Actinomycetota > Corynebacterium)
Genes are placed on KEGG's reference pathway by orthology. The organism may not use every step.
Class: Metabolism > Nucleotide metabolism

[De novo purine biosynthesis, PRPP + glutamine => IMP (module M00048, complete in this genome)]
Step 1: 5-Phospho-alpha-D-ribose 1-diphosphate + L-Glutamine => 5-Phosphoribosylamine. 5-Phosphoribosylamine + Diphosphate + L-Glutamate <=> L-Glutamine + 5-Phospho-alpha-D-ribose 1-diphosphate + H2O (R01072, EC 2.4.2.14). Catalysed by amidophosphoribosyltransferase: purF (Csp1_06380).
Step 2: 5-Phosphoribosylamine => 5'-Phosphoribosylglycinamide. ATP + 5-Phosphoribosylamine + Glycine <=> ADP + Orthophosphate + 5'-Phosphoribosylglycinamide (R04144, EC 6.3.4.13). Catalysed by phosphoribosylamine---glycine ligase: purD (Csp1_21880).
Step 3: 5'-Phosphoribosylglycinamide => 5'-Phosphoribosyl-N-formylglycinamide. 10-Formyltetrahydrofolate + 5'-Phosphoribosylglycinamide <=> Tetrahydrofolate + 5'-Phosphoribosyl-N-formylglycinamide (R04325, EC 2.1.2.2). Catalysed by phosphoribosylglycinamide formyltransferase 1: purN (Csp1_08380). Alternatively: Formate + ATP + 5'-Phosphoribosylglycinamide <=> ADP + Orthophosphate + 5'-Phosphoribosyl-N-formylglycinamide (R06974, EC 6.3.1.21). Catalysed by phosphoribosylglycinamide formyltransferase 2: purT (Csp1_23120).
Step 4: 5'-Phosphoribosyl-N-formylglycinamide => 2-(Formamido)-N1-(5'-phosphoribosyl)acetamidine. ATP + 5'-Phosphoribosyl-N-formylglycinamide + L-Glutamine + H2O <=> ADP + Orthophosphate + 2-(Formamido)-N1-(5'-phosphoribosyl)acetamidine + L-Glutamate (R04463, EC 6.3.5.3). Catalysed by phosphoribosylformylglycinamidine synthase subunit PurS: purS (Csp1_21690); phosphoribosylformylglycinamidine synthase subunit PurQ / glutaminase: purQ (Csp1_21680); phosphoribosylformylglycinamidine synthase subunit PurL: purL (Csp1_21670).
Step 5: 2-(Formamido)-N1-(5'-phosphoribosyl)acetamidine => Aminoimidazole ribotide. ATP + 2-(Formamido)-N1-(5'-phosphoribosyl)acetamidine <=> ADP + Orthophosphate + Aminoimidazole ribotide (R04208, EC 6.3.3.1). Catalysed by phosphoribosylformylglycinamidine cyclo-ligase: purM (Csp1_21620).
Step 6: Aminoimidazole ribotide => 5-Carboxyamino-1-(5-phospho-D-ribosyl)imidazole. ATP + Aminoimidazole ribotide + HCO3- <=> ADP + Orthophosphate + 5-Carboxyamino-1-(5-phospho-D-ribosyl)imidazole (R07404, EC 6.3.4.18). Catalysed by 5-(carboxyamino)imidazole ribonucleotide synthase: purK (Csp1_07580).
Step 7: 5-Carboxyamino-1-(5-phospho-D-ribosyl)imidazole <=> 1-(5-Phospho-D-ribosyl)-5-amino-4-imidazolecarboxylate (R07405, EC 5.4.99.18). Catalysed by 5-(carboxyamino)imidazole ribonucleotide mutase: purE (Csp1_07590).
Step 8: 1-(5-Phospho-D-ribosyl)-5-amino-4-imidazolecarboxylate <=> 1-(5'-Phosphoribosyl)-5-amino-4-(N-succinocarboxamide)-imidazole. ATP + 1-(5-Phospho-D-ribosyl)-5-amino-4-imidazolecarboxylate + L-Aspartate <=> ADP + Orthophosphate + 1-(5'-Phosphoribosyl)-5-amino-4-(N-succinocarboxamide)-imidazole (R04591, EC 6.3.2.6). Catalysed by phosphoribosylaminoimidazole-succinocarboxamide synthase: purC (Csp1_21720).
Step 9: 1-(5'-Phosphoribosyl)-5-amino-4-(N-succinocarboxamide)-imidazole <=> 1-(5'-Phosphoribosyl)-5-amino-4-imidazolecarboxamide. 1-(5'-Phosphoribosyl)-5-amino-4-(N-succinocarboxamide)-imidazole <=> Fumarate + 1-(5'-Phosphoribosyl)-5-amino-4-imidazolecarboxamide (R04559, EC 4.3.2.2). Catalysed by adenylosuccinate lyase: purB (Csp1_21830).
Step 10: 1-(5'-Phosphoribosyl)-5-amino-4-imidazolecarboxamide => 1-(5'-Phosphoribosyl)-5-formamido-4-imidazolecarboxamide. 10-Formyltetrahydrofolate + 1-(5'-Phosphoribosyl)-5-amino-4-imidazolecarboxamide <=> Tetrahydrofolate + 1-(5'-Phosphoribosyl)-5-formamido-4-imidazolecarboxamide (R04560, EC 2.1.2.3). Catalysed by phosphoribosylaminoimidazolecarboxamide formyltransferase / IMP cyclohydrolase: purH (Csp1_08390).
Step 11: 1-(5'-Phosphoribosyl)-5-formamido-4-imidazolecarboxamide <=> IMP. IMP + H2O <=> 1-(5'-Phosphoribosyl)-5-formamido-4-imidazolecarboxamide (R01127, EC 3.5.4.10). Catalysed by phosphoribosylaminoimidazolecarboxamide formyltransferase / IMP cyclohydrolase: purH.

[Purine degradation, xanthine => urea (module M00546, complete in this genome)]
Step 1: Xanthine => Urate. Xanthine + NAD+ + H2O <=> Urate + NADH + H+ (R02103, EC 1.17.1.4). Catalysed by xanthine dehydrogenase small subunit: cdhB (Csp1_03560); xanthine dehydrogenase large subunit: xdhA (Csp1_03550), pucD (Csp1_18440).
Step 2: Urate => 5-Hydroxyisourate. Urate + NADH + H+ + Oxygen <=> 5-Hydroxyisourate + NAD+ + H2O (R09514, EC 1.14.13.113). Catalysed by FAD-dependent urate hydroxylase: hpyO (Csp1_03170).
Step 3: 5-Hydroxyisourate => 5-Hydroxy-2-oxo-4-ureido-2,5-dihydro-1H-imidazole-5-carboxylate. 5-Hydroxyisourate + H2O <=> 5-Hydroxy-2-oxo-4-ureido-2,5-dihydro-1H-imidazole-5-carboxylate (R06601, EC 3.5.2.17). Catalysed by 5-hydroxyisourate hydrolase: hiuH (Csp1_02950).
Step 4: 5-Hydroxy-2-oxo-4-ureido-2,5-dihydro-1H-imidazole-5-carboxylate => (S)-Allantoin. 5-Hydroxy-2-oxo-4-ureido-2,5-dihydro-1H-imidazole-5-carboxylate <=> (S)-Allantoin + CO2 (R06604, EC 4.1.1.97). Catalysed by 2-oxo-4-hydroxy-4-carboxy-5-ureidoimidazoline decarboxylase: pucL (Csp1_02940), uao (Csp1_20880).
Step 5: (S)-Allantoin <=> Allantoate. (S)-Allantoin + H2O <=> Allantoate (R02425, EC 3.5.2.5). Catalysed by allantoinase: allB (Csp1_03190).
Step 6: Allantoate <=> Urea. Allantoate + H2O <=> (S)-Ureidoglycolate + Urea (R02422, EC 3.5.3.4). Catalysed by allantoicase: alc (Csp1_03180).

[Guanine ribonucleotide biosynthesis, IMP => GDP,GTP (module M00050, complete in this genome)]
Step 1: IMP => Xanthosine 5'-phosphate. IMP + NAD+ + H2O <=> Xanthosine 5'-phosphate + NADH + H+ (R01130, EC 1.1.1.205). Catalysed by IMP dehydrogenase: guaB_1 (Csp1_06850), Csp1_06860.
Step 2: Xanthosine 5'-phosphate => GMP. ATP + Xanthosine 5'-phosphate + Ammonia <=> AMP + Diphosphate + GMP (R01230, EC 6.3.5.2). Catalysed by GMP synthase (glutamine-hydrolysing): guaA (Csp1_06880). Alternatively: ATP + Xanthosine 5'-phosphate + L-Glutamine + H2O <=> AMP + Diphosphate + GMP + L-Glutamate (R01231, EC 6.3.5.2). Catalysed by GMP synthase (glutamine-hydrolysing): guaA.
Step 3: GMP <=> GDP. ATP + GMP <=> ADP + GDP (R00332, EC 2.7.4.8). Catalysed by guanylate kinase: gmk (Csp1_13540).
Step 4: GDP <=> GTP. ATP + GDP <=> ADP + GTP (R00330, EC 2.7.4.6). Catalysed by nucleoside-diphosphate kinase: ndkA (Csp1_18900).

[Adenine ribonucleotide biosynthesis, IMP => ADP,ATP (module M00049, complete in this genome)]
Step 1: IMP => N6-(1,2-Dicarboxyethyl)-AMP. GTP + IMP + L-Aspartate <=> GDP + Orthophosphate + N6-(1,2-Dicarboxyethyl)-AMP (R01135, EC 6.3.4.4). Catalysed by adenylosuccinate synthase: purA (Csp1_23340).
Step 2: N6-(1,2-Dicarboxyethyl)-AMP => AMP. N6-(1,2-Dicarboxyethyl)-AMP <=> Fumarate + AMP (R01083, EC 4.3.2.2). Catalysed by adenylosuccinate lyase: purB.
Step 3: AMP <=> ADP. ATP + AMP <=> 2 ADP (R00127, EC 2.7.4.3). Catalysed by adenylate kinase: adk (Csp1_06460).
Step 4: ADP <=> ATP. ATP + NDP <=> ADP + Nucleoside triphosphate (R00331, EC 2.7.4.6). Catalysed by nucleoside-diphosphate kinase: ndkA.

[Deoxyribonucleotide biosynthesis, ADP/GDP/CDP/UDP => dATP/dGTP/dCTP/dUTP (module M00053, complete in this genome)]
Step 1: ADP => dADP. dADP + Thioredoxin disulfide + H2O <=> Thioredoxin + ADP (R02017, EC 1.17.4.1). Catalysed by ribonucleoside-diphosphate reductase alpha chain: nrdE1_1 (Csp1_20240), nrdE1_2 (Csp1_25260); ribonucleoside-diphosphate reductase beta chain: nrdF2_1 (Csp1_20220), nrdF2_2 (Csp1_25230).
Step 2: dADP <=> dATP. ATP + dADP <=> ADP + dATP (R01137, EC 2.7.4.6). Catalysed by nucleoside-diphosphate kinase: ndkA.
Step 3: New starting compound: GDP => dGDP. dGDP + Thioredoxin disulfide + H2O <=> GDP + Thioredoxin (R02019, EC 1.17.4.1). Catalysed by ribonucleoside-diphosphate reductase alpha chain: nrdE1_1, nrdE1_2; ribonucleoside-diphosphate reductase beta chain: nrdF2_1, nrdF2_2.
Step 4: dGDP <=> dGTP. ATP + dGDP <=> ADP + dGTP (R01857, EC 2.7.4.6). Catalysed by nucleoside-diphosphate kinase: ndkA.
Step 5: New starting compound: CDP => dCDP. dCDP + Thioredoxin disulfide + H2O <=> Thioredoxin + CDP (R02024, EC 1.17.4.1). Catalysed by ribonucleoside-diphosphate reductase alpha chain: nrdE1_1, nrdE1_2; ribonucleoside-diphosphate reductase beta chain: nrdF2_1, nrdF2_2.
Step 6: dCDP => dCTP. ATP + dCDP <=> ADP + dCTP (R02326, EC 2.7.4.6). Catalysed by nucleoside-diphosphate kinase: ndkA.
Step 7: New starting compound: UDP => dUDP. dUDP + Thioredoxin disulfide + H2O <=> Thioredoxin + UDP (R02018, EC 1.17.4.1). Catalysed by ribonucleoside-diphosphate reductase alpha chain: nrdE1_1, nrdE1_2; ribonucleoside-diphosphate reductase beta chain: nrdF2_1, nrdF2_2.
Step 8: dUDP => dUTP. ATP + dUDP <=> ADP + dUTP (R02331, EC 2.7.4.6). Catalysed by nucleoside-diphosphate kinase: ndkA.

[Adenine ribonucleotide degradation, AMP => Urate (module M00958, partly present)]
Step 1: AMP => IMP. Reaction R00181. No gene is listed for this step.
Step 2: IMP => Inosine. Reaction R01126. No gene is listed for this step.
Step 3: From the substrate of step 1: AMP => Adenosine. Reaction R00183. No gene is listed for this step.
Step 4: Adenosine => Inosine. Adenosine + H2O <=> Inosine + Ammonia (R01560, EC 3.5.4.4). Catalysed by adenosine deaminase: add (Csp1_07250); purine-nucleoside/S-methyl-5'-thioadenosine phosphorylase / adenosine deaminase: Csp1_16440.
Step 5: Inosine <=> Hypoxanthine. Inosine + Orthophosphate <=> Hypoxanthine + alpha-D-Ribose 1-phosphate (R01863, EC 2.4.2.1). Catalysed by purine-nucleoside phosphorylase: punA (Csp1_07470); purine-nucleoside/S-methyl-5'-thioadenosine phosphorylase / adenosine deaminase: Csp1_16440.
Step 6: Hypoxanthine => Xanthine. Hypoxanthine + NAD+ + H2O <=> Xanthine + NADH + H+ (R01768, EC 1.17.1.4). Catalysed by xanthine dehydrogenase small subunit: cdhB; xanthine dehydrogenase large subunit: xdhA, pucD.
Step 7: Xanthine => Urate. Reaction R02103 (cdhB, xdhA, pucD), as in step 1 of module M00546.

[Guanine ribonucleotide degradation, GMP => Urate (module M00959, partly present)]
Step 1: GMP => Guanosine. Reaction R01227. No gene is listed for this step.
Step 2: Guanosine <=> Guanine. Guanosine + Orthophosphate <=> Guanine + alpha-D-Ribose 1-phosphate (R02147, EC 2.4.2.1). Catalysed by purine-nucleoside phosphorylase: punA; purine-nucleoside/S-methyl-5'-thioadenosine phosphorylase / adenosine deaminase: Csp1_16440.
Step 3: Guanine => Xanthine. Guanine + H2O <=> Xanthine + Ammonia (R01676, EC 3.5.4.3). Catalysed by guanine deaminase: guaD_1 (Csp1_02930).
Step 4: Xanthine => Urate. Reaction R02103 (cdhB, xdhA, pucD), as in step 1 of module M00546.

[Further reactions]
D-Ribose 5-phosphate => 5-Phospho-alpha-D-ribose 1-diphosphate. ATP + D-Ribose 5-phosphate <=> AMP + 5-Phospho-alpha-D-ribose 1-diphosphate (R01049, EC 2.7.6.1). Catalysed by ribose-phosphate pyrophosphokinase: prs (Csp1_09060).
1-(5'-Phosphoribosyl)-5-amino-4-imidazolecarboxamide <=> 5-Amino-4-imidazolecarboxyamide. 1-(5'-Phosphoribosyl)-5-amino-4-imidazolecarboxamide + Diphosphate <=> 5-Amino-4-imidazolecarboxyamide + 5-Phospho-alpha-D-ribose 1-diphosphate (R04378, EC 2.4.2.7). Catalysed by adenine phosphoribosyltransferase: apt (Csp1_13150).
Adenine <=> Deoxyadenosine. Deoxyadenosine + Orthophosphate <=> Adenine + 2-Deoxy-D-ribose 1-phosphate (R02557, EC 2.4.2.1). Catalysed by purine-nucleoside phosphorylase: punA.
dAMP <=> dADP. ATP + dAMP <=> ADP + dADP (R01547, EC 2.7.4.3). Catalysed by adenylate kinase: adk.
Deoxyadenosine => Deoxyinosine. Deoxyadenosine + H2O <=> Deoxyinosine + Ammonia (R02556, EC 3.5.4.4). Catalysed by adenosine deaminase: add.
Deoxyinosine <=> Hypoxanthine. Deoxyinosine + Orthophosphate <=> Hypoxanthine + 2-Deoxy-D-ribose 1-phosphate (R02748, EC 2.4.2.1). Catalysed by purine-nucleoside phosphorylase: punA.
AMP <=> Adenine. AMP + Diphosphate <=> Adenine + 5-Phospho-alpha-D-ribose 1-diphosphate (R00190, EC 2.4.2.7). Catalysed by adenine phosphoribosyltransferase: apt.
Inosine => Hypoxanthine. Inosine + H2O <=> Hypoxanthine + D-Ribose (R01770, EC 3.2.2.1). Catalysed by purine nucleosidase: rihA_2 (Csp1_23270).
Adenosine => Adenine. Adenosine + H2O <=> Adenine + D-Ribose (R01245, EC 3.2.2.1). Catalysed by purine nucleosidase: rihA_2.
Adenosine <=> Adenine. Adenosine + Orthophosphate <=> Adenine + alpha-D-Ribose 1-phosphate (R01561, EC 2.4.2.1). Catalysed by purine-nucleoside phosphorylase: punA; purine-nucleoside/S-methyl-5'-thioadenosine phosphorylase / adenosine deaminase: Csp1_16440.
Xanthosine => Xanthine. Xanthosine + H2O <=> Xanthine + D-Ribose (R02143, EC 3.2.2.1). Catalysed by purine nucleosidase: rihA_2.
Xanthosine <=> Xanthine. Xanthosine + Orthophosphate <=> Xanthine + alpha-D-Ribose 1-phosphate (R02297, EC 2.4.2.1). Catalysed by purine-nucleoside phosphorylase: punA.
(S)-Allantoin <=> (R)(-)-Allantoin (R03925, EC 5.1.99.3). Catalysed by allantoin racemase: Csp1_03230.
Urea => HCO3- + Ammonia. Urea + 2 H2O <=> HCO3- + 2 Ammonia (R13420, EC 3.5.1.5). Catalysed by urease subunit alpha: ureC (Csp1_03420); urease subunit beta: ureB (Csp1_03410); urease subunit gamma: ureA (Csp1_03390).
ADP => P1,P4-Bis(5'-adenosyl)tetraphosphate. ADP + ATP <=> Orthophosphate + P1,P4-Bis(5'-adenosyl)tetraphosphate (R00126, EC 2.7.7.53). Catalysed by ATP adenylyltransferase: Csp1_12980.
ATP => 3',5'-Cyclic AMP. ATP <=> 3',5'-Cyclic AMP + Diphosphate (R00089, EC 4.6.1.1). Catalysed by adenylate cyclase: cyaB (Csp1_04840).
3',5'-Cyclic AMP => AMP. 3',5'-Cyclic AMP + H2O <=> AMP (R00191, EC 3.1.4.53). Catalysed by 3',5'-cyclic-AMP phosphodiesterase: cpdA_2 (Csp1_23830).
Guanosine => Guanine. Guanosine + H2O <=> Guanine + D-Ribose (R01677, EC 3.2.2.1). Catalysed by purine nucleosidase: rihA_2.
dGTP => dGMP. dGTP + H2O <=> dGMP + Diphosphate (R01855, EC 3.6.1.-). Catalysed by XTP/dITP diphosphohydrolase: Csp1_20080.
dGMP <=> dGDP. ATP + dGMP <=> ADP + dGDP (R02090, EC 2.7.4.8). Catalysed by guanylate kinase: gmk.
N6-Succino-2-amino-2'-deoxyadenylate => dZMP. N6-Succino-2-amino-2'-deoxyadenylate <=> dZMP + Fumarate (R12851, EC 4.3.2.2). Catalysed by adenylosuccinate lyase: purB.
dZMP => dZDP. dZMP + ATP <=> dZDP + ADP (R12852, EC 2.7.4.8). Catalysed by guanylate kinase: gmk.
dZDP => dZTP. dZDP + ATP <=> dZTP + ADP (R12853, EC 2.7.4.6). Catalysed by nucleoside-diphosphate kinase: ndkA.
Deoxyguanosine <=> Guanine. Deoxyguanosine + Orthophosphate <=> Guanine + 2-Deoxy-D-ribose 1-phosphate (R01969, EC 2.4.2.1). Catalysed by purine-nucleoside phosphorylase: punA.
dGTP => Deoxyguanosine. dGTP + H2O <=> Deoxyguanosine + Triphosphate (R01856, EC 3.1.5.1). Catalysed by dGTPase: dgt (Csp1_17450).
GTP => Guanosine 3'-diphosphate 5'-triphosphate. ATP + GTP <=> AMP + Guanosine 3'-diphosphate 5'-triphosphate (R00429, EC 2.7.6.5). Catalysed by GTP diphosphokinase / guanosine-3',5'-bis(diphosphate) 3'-diphosphatase: relA (Csp1_13160).
Guanosine 3'-diphosphate 5'-triphosphate <=> Guanosine 3',5'-bis(diphosphate). Guanosine 3'-diphosphate 5'-triphosphate + H2O <=> Guanosine 3',5'-bis(diphosphate) + Orthophosphate (R03409, EC 3.6.1.11, 3.6.1.40). Catalysed by exopolyphosphatase / guanosine-5'-triphosphate,3'-diphosphate pyrophosphatase: ppx (Csp1_05170), gppA (Csp1_09190).
Guanosine 3',5'-bis(diphosphate) <=> GDP. Guanosine 3',5'-bis(diphosphate) + H2O <=> GDP + Diphosphate (R00336, EC 3.1.7.2). Catalysed by GTP diphosphokinase / guanosine-3',5'-bis(diphosphate) 3'-diphosphatase: relA.
GTP => 3',5'-Cyclic GMP. GTP <=> 3',5'-Cyclic GMP + Diphosphate (R00434, EC 4.6.1.1). Catalysed by adenylate cyclase: cyaB.
IDP <=> ITP. ATP + IDP <=> ADP + ITP (R00722, EC 2.7.4.6). Catalysed by nucleoside-diphosphate kinase: ndkA.
ITP => IMP. ITP + H2O <=> IMP + Diphosphate (R00720, EC 3.6.1.66). Catalysed by XTP/dITP diphosphohydrolase: Csp1_20080.
XTP => Xanthosine 5'-phosphate. XTP + H2O <=> Xanthosine 5'-phosphate + Diphosphate (R02720, EC 3.6.1.66). Catalysed by XTP/dITP diphosphohydrolase: Csp1_20080.
dIDP <=> dITP. ATP + dIDP <=> ADP + dITP (R03530, EC 2.7.4.6). Catalysed by nucleoside-diphosphate kinase: ndkA.
dITP => 2'-Deoxyinosine 5'-phosphate. dITP + H2O <=> 2'-Deoxyinosine 5'-phosphate + Diphosphate (R03531, EC 3.6.1.66). Catalysed by XTP/dITP diphosphohydrolase: Csp1_20080.
Sulfate => Adenylyl sulfate. ATP + Sulfate <=> Diphosphate + Adenylyl sulfate (R00529, EC 2.7.7.4). Catalysed by sulfate adenylyltransferase subunit 1: cysNC (Csp1_22940); sulfate adenylyltransferase subunit 2: cysD (Csp1_22950).
Adenylyl sulfate => P1,P4-Bis(5'-adenosyl)tetraphosphate. Adenylyl sulfate + ATP <=> Sulfate + P1,P4-Bis(5'-adenosyl)tetraphosphate (R01618, EC 2.7.7.53). Catalysed by ATP adenylyltransferase: Csp1_12980.

[Modules complete in this genome]
De novo purine biosynthesis, PRPP + glutamine => IMP (M00048)
Adenine ribonucleotide biosynthesis, IMP => ADP,ATP (M00049)
Guanine ribonucleotide biosynthesis, IMP => GDP,GTP (M00050)
Deoxyribonucleotide biosynthesis, ADP/GDP/CDP/UDP => dATP/dGTP/dCTP/dUTP (M00053)
PRPP biosynthesis, ribose-5P => PRPP (M00005)
Purine degradation, xanthine => urea (M00546)
